Type V secretion system in Alloyangia pacifica YSBP01

Genome GCF_003111685.1 (Alphaproteobacteria); 1 of 4 orthologous groups present.

- TamB, Autotransporter translocation and assembly protein TamB (COG2911): CEW88_RS10310 (WP_108966524.1, 1614 aa)
Not found in this genome: FhaC (COG2831), Hia (COG5295), EstA (COG5571)
